Thiamine diphosphate biosynthesis in Alkanindiges illinoisensis

Class: Cofactor biosynthesis. Proteins placed by automatic annotation (unreviewed entries).

Sub-pathway: thiamine phosphate from 4-amino-2-methyl-5-diphosphomethylpyrimidine and 4-methyl-5-(2-phosphoethyl)-thiazole
Step 1 of 1: thiamine phosphate synthase (EC 2.5.1.3). Genes: thiE (E2B99_03065, A0A4Y7XET3)
  2-[(2R,5Z)-2-carboxy-4-methylthiazol-5(2H)-ylidene]ethyl phosphate + 4-amino-2-methyl-5-(diphosphooxymethyl)pyrimidine + 2 H(+) = thiamine phosphate + CO2 + diphosphate [RHEA:47844]
  2-(2-carboxy-4-methylthiazol-5-yl)ethyl phosphate + 4-amino-2-methyl-5-(diphosphooxymethyl)pyrimidine + 2 H(+) = thiamine phosphate + CO2 + diphosphate [RHEA:47848]
  4-methyl-5-(2-phosphooxyethyl)-thiazole + 4-amino-2-methyl-5-(diphosphooxymethyl)pyrimidine + H(+) = thiamine phosphate + diphosphate [RHEA:22328]

Sub-pathway: thiamine diphosphate from thiamine phosphate
Step 1 of 1: thiamine-phosphate kinase (EC 2.7.4.16). Genes: thiL (E2B99_09380, A0A4Y7XB51)
  thiamine phosphate + ATP = thiamine diphosphate + ADP [RHEA:15913]

Not placed at a step:
Member: phosphomethylpyrimidine synthase (EC 4.1.99.17). Genes: thiC (E2B99_05830, A0A4Y7XDG9)
  5-amino-1-(5-phospho-beta-D-ribosyl)imidazole + S-adenosyl-L-methionine = 4-amino-2-methyl-5-(phosphooxymethyl)pyrimidine + CO + 5'-deoxyadenosine + formate + L-methionine + 3 H(+) [RHEA:24840]
Member: thiazole synthase (EC 2.8.1.10). Genes: thiG (E2B99_03150, A0A4Y7XG35)
  [ThiS sulfur-carrier protein]-C-terminal-Gly-aminoethanethioate + 2-iminoacetate + 1-deoxy-D-xylulose 5-phosphate = [ThiS sulfur-carrier protein]-C-terminal Gly-Gly + 2-[(2R,5Z)-2-carboxy-4-methylthiazol-5(2H)-ylidene]ethyl phosphate + 2 H2O + H(+) [RHEA:26297]
Other members. Genes: E2B99_04850 (A0A4Y7XFJ5), thiO (E2B99_02070, A0A4Y7XFN1)
